AGORA2 Parabacteroides distasonis ERR1022330: Starch and sucrose metabolism
Organism: Parabacteroides distasonis ERR1022330
22 reactions and 14 genes.
Reactions are grouped by the subsystem they have in other AGORA2 strains.

- 8 H2O + starch, structure 1 (1,6-{7[1,4-Glc], 4[1,4-Glc]}) -> 8 D-glucose + starch, structure 2 (1,6-{2[1,4-Glc], [1,4-Glc]}) in the periplasm. Alpha-Amylase, Extracellular (Strch1 -> Strch2), periplasmatic, no gene assigned.
- H2O + starch, structure 2 (1,6-{2[1,4-Glc], [1,4-Glc]}) -> D-glucose + Maltose in the periplasm. Oligo-1, 6-Glucosidase (Strch2 ->Strch3), Extracellular, periplasmatic, no gene assigned.
- cellobiose + H2O -> 2 D-glucose in the cytoplasm. 1,4-beta-D-Glucan glucohydrolase (EC 3.2.1.21), encoded by ERR1022330.contigs.RAST.CDS.4088 or ERR1022330.contigs.RAST.CDS.2892 or ERR1022330.contigs.RAST.CDS.972 or ERR1022330.contigs.RAST.CDS.3794.
- H2O + alpha-Methyl-D-glucoside <-> D-glucose + methanol in the cytoplasm. beta-glucosidase (methyl-alpha-D-glucoside) (EC 3.2.1.21), encoded by ERR1022330.contigs.RAST.CDS.2892 or ERR1022330.contigs.RAST.CDS.972 or ERR1022330.contigs.RAST.CDS.3794 or ERR1022330.contigs.RAST.CDS.4088.
- H2O + beta-Methylglucoside <-> D-glucose + methanol in the cytoplasm. beta-glucosidase (EC 3.2.1.21), encoded by ERR1022330.contigs.RAST.CDS.4088 or ERR1022330.contigs.RAST.CDS.3794 or ERR1022330.contigs.RAST.CDS.972 or ERR1022330.contigs.RAST.CDS.2892.
- Dextrin + 5 H2O -> 6 D-glucose in the cytoplasm. Maltodextrin glucosidase (dextrin) (EC 3.2.1.20), encoded by ERR1022330.contigs.RAST.CDS.4363.
- Glycogen + phosphate -> D-Glucose 1-phosphate in the cytoplasm. glycogen phosphorylase, encoded by ERR1022330.contigs.RAST.CDS.1284 or ERR1022330.contigs.RAST.CDS.2192.
- H2O + Isomaltose, Brachiose -> 2 D-glucose in the cytoplasm. Isomaltose 6-alpha-D-glucanohydrolase (EC 3.2.1.10), encoded by ERR1022330.contigs.RAST.CDS.4363.
- D-Glucose 6-phosphate + UDPglucose -> H+ + alpha,alpha-Trehalose 6-phosphate + UDP in the cytoplasm. alpha,alpha-trehalose-phosphate synthase (UDP-forming) (EC 2.4.1.15), encoded by ERR1022330.contigs.RAST.CDS.1787.
- H2O + alpha,alpha-Trehalose 6-phosphate -> phosphate + Trehalose in the cytoplasm. trehalose-phosphatase (EC 3.1.3.12), encoded by ERR1022330.contigs.RAST.CDS.1787.
- H2O + Trehalose -> 2 D-glucose in the cytoplasm. Alpha, Alpha-Trehalase (EC 3.2.1.28), encoded by ERR1022330.contigs.RAST.CDS.3316.
- Maltose + maltotriose -> D-glucose + Maltotetraose in the cytoplasm. Amylomaltase (maltotriose) (EC 2.4.1.25), encoded by ERR1022330.contigs.RAST.CDS.802.
- Maltose + Maltotetraose -> D-glucose + maltopentaose in the cytoplasm. Amylomaltase (maltotetraose) (EC 2.4.1.25), encoded by ERR1022330.contigs.RAST.CDS.802.
- Maltose + maltopentaose -> D-glucose + Maltohexaose in the cytoplasm. Amylomaltase (maltopentaose) (EC 2.4.1.25), encoded by ERR1022330.contigs.RAST.CDS.802.
- Maltose + Maltohexaose -> D-glucose + maltoheptaose in the cytoplasm. Amylomaltase (maltohexaose) (EC 2.4.1.25), encoded by ERR1022330.contigs.RAST.CDS.802.
- H2O + maltoheptaose -> D-glucose + Maltohexaose in the cytoplasm. Maltodextrin glucosidase (maltoheptaose) (EC 3.2.1.1), encoded by ERR1022330.contigs.RAST.CDS.4363.
- H2O + Maltohexaose -> D-glucose + maltopentaose in the cytoplasm. Maltodextrin glucosidase (maltohexaose) (EC 3.2.1.1), encoded by ERR1022330.contigs.RAST.CDS.4363.
- H2O + maltopentaose -> D-glucose + Maltotetraose in the cytoplasm. Maltodextrin glucosidase (maltopentaose) (EC 3.2.1.1), encoded by ERR1022330.contigs.RAST.CDS.4363.
- H2O + Maltotetraose -> D-glucose + maltotriose in the cytoplasm. Maltodextrin glucosidase (maltotetraose) (EC 3.2.1.1), encoded by ERR1022330.contigs.RAST.CDS.4363.
- H2O + maltotriose -> D-glucose + Maltose in the cytoplasm. Maltodextrin Glucosidase (Maltotriose) (EC 3.2.1.20), encoded by ERR1022330.contigs.RAST.CDS.4363.
- H2O + Maltose -> 2 D-glucose in the cytoplasm. Alpha-Glucosidase (EC 3.2.1.20), encoded by ERR1022330.contigs.RAST.CDS.4363 or ERR1022330.contigs.RAST.CDS.223 or ERR1022330.contigs.RAST.CDS.2155 or ERR1022330.contigs.RAST.CDS.3771.
- Acetyl-CoA + Maltose <-> Acetyl-maltose + CoA in the cytoplasm. maltose O-acetyltransferase (EC 2.3.1.79), encoded by ERR1022330.contigs.RAST.CDS.999.